Per1
Organism: Rattus norvegicus (translated from human by orthology)
Identifier: Q8CHI5
Protein name: Period circadian protein homolog 1

Regulation collected from pathway and interaction resources:
1. Csnk1e inhibits (majority of sources) or activates Per1 [HINT, HPRD, InnateDB, Lit-BM-17, PhosphoPoint, SIGNOR, SPIKE, Wang, phosphoELM; PMID 10848614, 15917222, 16790549, 23555304, 26496610, 32707033, 33961781, 11865049, 15148313, 16750171, 23455922, 16189514]
2. Csnk1d (Casein kinase I isoform delta) inhibits Per1 [BioGRID, HINT, HPRD, PhosphoPoint, SIGNOR, SPIKE; PMID 11165242, 32707033, 33961781, 11865049, 16189514]
3. A6J4J4 acts on Per1 [SPIKE; PMID 16678109, 17525332]
4. Btrc inhibits Per1 [InnateDB, SIGNOR; PMID 15917222, 15917223]
5. Fbxw11 inhibits Per1 [InnateDB, SIGNOR; PMID 15917222, 15917223]
6. A0A8I6GCP2 inhibits Per1 [SIGNOR, SPIKE; PMID 21179498]
7. Btg2 (Protein BTG2) inhibits Per1 [SPIKE; PMID 21118894]
8. Csnk1g2 inhibits Per1 [InnateDB, SIGNOR; PMID 15917222]
9. Mecp2 (Methyl-CpG-binding protein 2) activates Per1 [SPIKE; PMID 21118894]
10. Npas2 activates Per1 [SPIKE, Wang; PMID 19106159]
11. Paip2 (Polyadenylate-binding protein-interacting protein 2) inhibits Per1 [SPIKE; PMID 21118894]
12. Tnpo1 activates Per1 [SIGNOR; PMID 29377895]
13. Signalling regulators without a cited paper, each activates Per1: A0A0G2KAB1, Bmal1, Clock [Wang]; A0A8I5Y1A4, A6IP60, Cycs, Cycsl2 [Cui2007, Wang]; Aurkb, Cdk7, Stk4 [PhosphoNetworks, Wang]
14. Signalling regulators without a cited paper, each inhibits Per1: Csnk1g3 [Cui2007, Wang]
15. Bmal1 induces transcription of Per1 [ExTRI, GEREDB, KEGG, NTNU.Curated, SIGNOR, TFe, TRRUST, DoRothEA confidence A; PMID 10848603, 11441147, 12032351, 12397359, 15147242, 17660446, 17994337, 19341811, 20106950, 20215567, 20852621, 20930143, 21479263, 22215611, 22750052, 24320178, 25228643]
16. Clock induces transcription of Per1 [ExTRI, GOA, KEGG, Pavlidis2021, SIGNOR, TRRUST, DoRothEA confidence A; PMID 10848603, 12397359, 15147242, 15193144, 17660446, 17994337, 19341811, 19605937, 20106950, 20551151, 20852621, 20930143, 21479263, 22750052, 22895791]
17. Bhlhe41 induces transcription of Per1 [ExTRI, GEREDB, GOA; PMID 12397359, 15147242, 15193144]
18. Creb1 (Cyclic AMP-responsive element-binding protein 1) induces transcription of Per1 [ExTRI, KEGG, NTNU.Curated, ReMap, DoRothEA confidence B; PMID 12032351, 23699513, 24065704]
19. Npas2 induces transcription of Per1 [ExTRI, GEREDB, JASPAR, KEGG, TRRUST, DoRothEA confidence A; PMID 11441147, 17660446, 20817722]
20. Egr1 induces transcription of Per1 [ExTRI, PAZAR, Pavlidis2021, ReMap, DoRothEA confidence B; PMID 19616057, 26471974]
21. Nfil3 (Nuclear factor interleukin-3-regulated protein) represses transcription of Per1 [ExTRI, SIGNOR; PMID 11316793, 17327493]
22. A0A0G2JSI8 regulates transcription of Per1 [HTRIdb; PMID 20610535]
23. A0A8I6A306 induces transcription of Per1 [TRRUST; PMID 22149272]
24. Foxp3 regulates transcription of Per1 [HTRIdb; PMID 20554955]
25. Myc (Myc proto-oncogene protein) induces transcription of Per1 [DoRothEA-A, HTRI, HTRIdb, ReMap, RegNetwork, TRED, DoRothEA confidence A; PMID 12695333]
26. Nr3c1 induces transcription of Per1 [ENCODE-proximal, ReMap, SIGNOR, DoRothEA confidence D; PMID 19805059]
27. Sp1 (Transcription factor Sp1) induces transcription of Per1 [ExTRI, JASPAR, ReMap, TFactS, DoRothEA confidence C; PMID 7622044]
28. Phosphorylation at Ser662 by Csnk1e [KEA; PMID 15148313]
29. Phosphorylation at Ser716 by Csnk1e [KEA; PMID 16750171]
30. Binding partners, no direction known: A0A0G2K8L3 [SPIKE; PMID 16678109]; A6HC66 [HPRD, SPIKE; PMID 11726537, 16189514]; Cry1 [HINT, HPRD, Lit-BM-17, SPIKE, Wang; PMID 10531061, 12782655, 23555304, 33961781, 25756610, 26186194, 16189514]; Cry2 [HINT, HPRD, Lit-BM-17, Wang; PMID 23555304, 33961781, 12782655, 25756610]; E9PTS7 [HPRD, Wang; PMID 9856465]; Per2 [HINT, HPRD; PMID 33961781, 10848614, 11165242]; Per3 [BioGRID, HPRD, SPIKE; PMID 10837028, 16189514]